Tyrosine metabolism - Fimbriimonas sp. LA-C6
KEGG pathway fim00350
Organism: Fimbriimonas sp. LA-C6 (Prokaryotes > Bacteria > Armatimonadota > Fimbriimonadales)
Projected from a reference pathway through KEGG orthologs, so not all of it need apply to this organism.
Only part of this genome's gene assignments is listed here.
Class: Metabolism > Amino acid metabolism

Reactions:
* L-Tyrosine <=> 3-(4-Hydroxyphenyl)pyruvate. L-Tyrosine + 2-Oxoglutarate <=> 3-(4-Hydroxyphenyl)pyruvate + L-Glutamate (R00734, EC 2.6.1.9). Catalysed by histidinol-phosphate aminotransferase: hisC_2 (DWLAC6_33310).
